Organism: Aedes albopictus. Proteins placed by automatic annotation (unreviewed entries).

Sub-pathway: UDP-alpha-D-glucuronate from UDP-alpha-D-glucose
Step 1 of 1: UDP-glucose 6-dehydrogenase (EC 1.1.1.22). Genes: A0A023ESW2
  UDP-alpha-D-glucose + 2 NAD(+) + H2O = UDP-alpha-D-glucuronate + 2 NADH + 3 H(+) [RHEA:23596]

Pathway: UDP-alpha-D-glucuronate biosynthesis (nucleotide-sugar biosynthesis) in Aedes albopictus.
